MapMan bin: DNA damage response > nonhomologous end-joining (NHEJ) repair > Ku70-Ku80 helicase complex > component KU80
Species: Eragrostis curvula
Database: MapMan bin assignment (PLAZA 5.0)
Identifier: 14.4.1.2
Parent bin: DNA damage response > nonhomologous end-joining (NHEJ) repair > Ku70-Ku80 helicase complex

Genes assigned to this bin (1):
- EJB05_03655
